Xylene degradation - Lacticaseibacillus zeae
KEGG pathway lze00622
Organism: Lacticaseibacillus zeae (Prokaryotes > Bacteria > Bacilli > Lacticaseibacillus)
Derived from the reference map by orthology, which does not show that the pathway is active here.
Class: Metabolism > Xenobiotics biodegradation and metabolism

[Reactions]
4-Methylbenzyl alcohol => p-Tolualdehyde. 4-Methylbenzyl alcohol + NAD+ <=> p-Tolualdehyde + NADH + H+ (R05282, EC 1.1.1.90). Catalysed by aryl-alcohol dehydrogenase: KG087_13490.
2-Methylbenzyl alcohol => 2-Methylbenzaldehyde. 2-Methylbenzyl alcohol + NAD+ <=> 2-Methylbenzaldehyde + NADH + H+ (R05348, EC 1.1.1.90). Catalysed by aryl-alcohol dehydrogenase: KG087_13490.
3-Methylbenzyl alcohol => 3-Methylbenzaldehyde. 3-Methylbenzyl alcohol + NAD+ <=> 3-Methylbenzaldehyde + NADH + H+ (R05347, EC 1.1.1.90). Catalysed by aryl-alcohol dehydrogenase: KG087_13490.
4-Methylcatechol => 2-Hydroxy-5-methyl-cis,cis-muconic semialdehyde. 4-Methylcatechol + Oxygen <=> 2-Hydroxy-5-methyl-cis,cis-muconic semialdehyde (R05295, EC 1.13.11.2). Catalysed by catechol 2,3-dioxygenase: KG087_05565.
2-Hydroxy-5-methyl-cis,cis-muconate <=> 2-Oxo-5-methyl-cis-muconate (R05389, EC 5.3.2.6). Catalysed by 4-oxalocrotonate tautomerase: KG087_07200.
2,3-Dihydroxytoluene => 2-Hydroxy-6-keto-2,4-heptadienoate. 2,3-Dihydroxytoluene + Oxygen <=> 2-Hydroxy-6-keto-2,4-heptadienoate (R04089, EC 1.13.11.2). Catalysed by catechol 2,3-dioxygenase: KG087_05565.
